One subsystem of AGORA2 Bosea thiooxidans DSM 9653, a genome-scale metabolic model of Bosea thiooxidans DSM 9653, version 2.01: 9 reactions and 9 genes.

reaction | equation | compartment | EC | gene rule | PMID
1-pyrroline-5-carboxylate dehydrogenase | 1-Pyrroline-5-carboxylate + 2 Water + Nicotinamide adenine dinucleotide => L-glutamate + proton + Nicotinamide adenine dinucleotide - reduced | cytosol | 1.5.1.12 | B5Y19_RS23735 | -
Glutamine Synthetase | ATP + L-glutamate + Ammonium => ADP + L-glutamine + proton + hydrogenphosphate | cytosol | 6.3.1.2 | B5Y19_RS06325 | -
glutaminase | L-glutamine + Water => L-glutamate + Ammonium | cytosol | 1.4.1.13, 1.4.7.1, 3.5.1.2, 3.5.1.38, 4.3.3.6, 6.3.4.2, 6.3.5.2, 6.3.5.4, 6.3.5.5 | B5Y19_RS22025 | -
glutamate dehydrogenase (NAD) | L-glutamate + Water + Nicotinamide adenine dinucleotide => 2-Oxoglutarate + proton + Nicotinamide adenine dinucleotide - reduced + Ammonium | cytosol | 1.4.1.4 | B5Y19_RS24445 | -
D-alanine transaminase | 2-Oxoglutarate + D-alanine <=> D-Glutamate + Pyruvate | cytosol | 2.6.1.21 | B5Y19_RS14110 | -
glutamate racemase | D-Glutamate <=> L-glutamate | cytosol | 5.1.1.3 | B5Y19_RS00025 | -
glutamate dehydrogenase (NADP) | L-glutamate + Water + Nicotinamide adenine dinucleotide phosphate <=> 2-Oxoglutarate + proton + Nicotinamide adenine dinucleotide phosphate - reduced + Ammonium | cytosol | 1.4.1.4 | B5Y19_RS15065 | -
L-Glutamate:NADP+ oxidoreductase (transaminating) | 2 L-glutamate + Nicotinamide adenine dinucleotide phosphate <=> 2-Oxoglutarate + L-glutamine + proton + Nicotinamide adenine dinucleotide phosphate - reduced | cytosol | 1.4.1.13 | B5Y19_RS12155 and B5Y19_RS12160 | -
1-pyrroline-5-carboxylate dehydrogenase | L-Glutamate 5-semialdehyde + Water + Nicotinamide adenine dinucleotide => L-glutamate + 2 proton + Nicotinamide adenine dinucleotide - reduced | cytosol | 1.5.1.12 | B5Y19_RS23735 | -

Genes: B5Y19_RS14110, B5Y19_RS06325, B5Y19_RS24445, B5Y19_RS15065, B5Y19_RS22025, B5Y19_RS12155, B5Y19_RS12160, B5Y19_RS00025, B5Y19_RS23735

Subsystem: Glutamate metabolism